Organism: Davidia involucrata
Source: MapMan bin assignment (PLAZA 5.0)

Genes assigned to this bin (10):
Dinv22411, Dinv21863, Dinv34619, Dinv29868, Dinv31984, Dinv29865, Dinv27047, Dinv27046, Dinv34504, Dinv28340

MapMan bin: Solute transport > carrier-mediated transport > MFS superfamily > phosphate transporter (PHT1)
Identifier: 24.2.2.6
Parent bin: Solute transport > carrier-mediated transport > MFS superfamily
